Glycerophospholipid metabolism in Psychrobacter glaciei
Subsystem of Psychrobacter_glaciei_S2_bc02__testmultiplegenomes_RAST_fbamodel_SEED_model (TheMEMOLab/SalmonMicrobialGenomeAtlas_SMGA), a genome-scale metabolic model of Psychrobacter glaciei. It holds 5 reactions and 5 genes.
The model file names no subsystems; reactions are grouped by the subsystem or pathway that their identifiers have in BiGG, VMH, KEGG or MetaCyc, so a group may be only a fragment of its pathway.

reaction | equation | compartment | EC | gene rule | PMID
rxn00758_c0: sn-Glycero-3-phosphocholine glycerophosphohydrolase | H2O + Glycerophosphocholine => H+ + Glycerol-3-phosphate + Choline | cytosol_0 | 3.1.4.2, 3.1.4.46 | Psychrobacter_glaciei_S2_bc02__testmultiplegenomes.RAST.CDS.3040 or Psychrobacter_glaciei_S2_bc02__testmultiplegenomes.RAST.CDS.3039 or Psychrobacter_glaciei_S2_bc02__testmultiplegenomes.RAST.CDS.20 | -
rxn00612_c0: sn-Glycerol-3-phosphate:NADP+ 2-oxidoreductase | NADP + Glycerol-3-phosphate <=> NADPH + H+ + Glycerone-phosphate | cytosol_0 | 1.1.1.94 | Psychrobacter_glaciei_S2_bc02__testmultiplegenomes.RAST.CDS.711 | -
rxn00611_c0: sn-Glycerol-3-phosphate:NAD+ 2-oxidoreductase | NAD + Glycerol-3-phosphate <=> NADH + H+ + Glycerone-phosphate | cytosol_0 | 1.1.1.8, 1.1.1.94 | Psychrobacter_glaciei_S2_bc02__testmultiplegenomes.RAST.CDS.711 | -
rxn00616_c0: sn-Glycerol-3-phosphate:(acceptor) 2-oxidoreductase | FAD + H+ + Glycerol-3-phosphate <=> Glycerone-phosphate + FADH2 | cytosol_0 | 1.1.5.3, 1.1.99.5 | Psychrobacter_glaciei_S2_bc02__testmultiplegenomes.RAST.CDS.1991 | -
rxn01073_c0: sn-Glycero-3-phosphoethanolamine glycerophosphohydrolase | H2O + Glycerophosphoethanolamine => H+ + Glycerol-3-phosphate + Aminoethanol | cytosol_0 | 3.1.4.2, 3.1.4.46 | Psychrobacter_glaciei_S2_bc02__testmultiplegenomes.RAST.CDS.20 or Psychrobacter_glaciei_S2_bc02__testmultiplegenomes.RAST.CDS.3040 or Psychrobacter_glaciei_S2_bc02__testmultiplegenomes.RAST.CDS.3039 | -